A KEGG organism pathway
Organism: Humibacter sp. BT305 (Prokaryotes > Bacteria > Actinomycetota > Humibacter)
Derived from the reference map by orthology, which does not show that the pathway is active here.

Interactions and regulation (reference wiring, genes placed by orthology)
- Orthophosphate is linked to the complex of DVJ78_15630 [pstB] + DVJ78_15625 [pstA] + pstC + DVJ78_15615 [pstS] (relation type not given).
- Hemine is linked to the complex of DVJ78_09470 [hrtA] + DVJ78_09475 [hrtB] (relation type not given).
- Molybdate is linked to the complex of DVJ78_04230 [modC] + modB + modA (relation type not given).
- Lipoprotein is linked to DVJ78_18275 [lolD] (relation type not given).
- Maltose/Maltodextrin is linked to DVJ78_15520 [msmX] (relation type not given).
- Betaine/Choline/L-Proline is linked to the complex of DVJ78_14285 [opuA] + DVJ78_14275 [opuBD]/DVJ78_14280 [opuBD] + DVJ78_14270 [opuC] (relation type not given).
- Galactose oligosaccharide/Cyclomaltodextrin/Maltodextrin is linked to DVJ78_15520 [msmX] (relation type not given).
- L-Valine/L-Leucine/L-Isoleucine is linked to the complex of DVJ78_15925 [livF]/DVJ78_04610 [livF] + DVJ78_04605 [livG]/DVJ78_15920 [livG] + DVJ78_04595 [livM]/DVJ78_15915 [livM] + DVJ78_04590 [livH]/DVJ78_15910 [livH] + DVJ78_04600 [livK]/DVJ78_15930 [livK] (relation type not given).
- Melibiose/Raffinose/Isomaltotriose is linked to the complex of DVJ78_15520 [msmX] + DVJ78_01335 [msmG]/DVJ78_16500 [msmG]/DVJ78_03890 [msmG] + DVJ78_16505 [msmF]/DVJ78_03885 [msmF] + DVJ78_03880 [msmE]/DVJ78_16510 [msmE] (relation type not given).
- Mannitol/D-Sorbitol is linked to DVJ78_15520 [msmX] (relation type not given).
- D-Methionine is linked to the complex of DVJ78_04165 [metN] + DVJ78_04160 [metI] + DVJ78_04155 [metQ] (relation type not given).
- Sucrose/Maltose/alpha,alpha-Trehalose is linked to the complex of DVJ78_06685 [aglE] + DVJ78_15520 [msmX] + DVJ78_06695 [aglG] + DVJ78_06690 [aglF] (relation type not given).
- Oligopeptide is linked to the complex of DVJ78_09820 [oppF] + DVJ78_09815 [oppC] + DVJ78_09810 [oppB] + DVJ78_09805 [oppA] (relation type not given).
- alpha,alpha-Trehalose/Maltose is linked to the complex of DVJ78_03480 [thuG] + DVJ78_03475 [thuF] (relation type not given).
- Cellobiose is linked to DVJ78_15520 [msmX] (relation type not given).
- alpha-1,5-L-Arabinobiose/alpha-1,5-L-Arabinotriose/alpha-1,5-L-Arabinotetraose is linked to DVJ78_15520 [msmX] (relation type not given).
- Chitobiose is linked to the complex of DVJ78_15735 [dasC] + DVJ78_15740 [dasB] + DVJ78_15745 [dasA] + DVJ78_15520 [msmX] (relation type not given).
- Coelichelin/Fe-enterobactin is linked to the complex of DVJ78_10060 [fagD] + DVJ78_10005 [fepD] + DVJ78_10015 [fepC] + DVJ78_10010 [fepG] (relation type not given).
- D-Glucose/D-Mannose is linked to DVJ78_15520 [msmX] (relation type not given).
- Adenosine/Inosine/Uridine is linked to the complex of DVJ78_17205 [bmpA] group (DVJ78_17205 [bmpA], DVJ78_01530 [bmpA], DVJ78_07735 [bmpA], DVJ78_07740 [bmpA], DVJ78_00555 [bmpA], DVJ78_05240 [bmpA], DVJ78_12700 [bmpA]) + DVJ78_07755 [nupC] group (DVJ78_07755 [nupC], DVJ78_00540 [nupC], DVJ78_17190 [nupC], DVJ78_12685 [nupC], DVJ78_05225 [nupC]) + DVJ78_07745 [nupA] group (DVJ78_07745 [nupA], DVJ78_12695 [nupA], DVJ78_00550 [nupA], DVJ78_05235 [nupA], DVJ78_17200 [nupA]) + DVJ78_12690 [nupB] group (DVJ78_12690 [nupB], DVJ78_07750 [nupB], DVJ78_05230 [nupB], DVJ78_17195 [nupB], DVJ78_00545 [nupB]) (relation type not given).
- AI-2/D-Ribose/D-Xylose is linked to the complex of DVJ78_04820 [rbsA]/DVJ78_00740 [rbsA]/DVJ78_01375 [rbsA] + DVJ78_06355 [rbsC] group (DVJ78_06355 [rbsC], DVJ78_01365 [rbsC], DVJ78_01370 [rbsC], DVJ78_04670 [rbsC], DVJ78_04815 [rbsC], DVJ78_00745 [rbsC], DVJ78_00735 [rbsC]) + DVJ78_04830 [rbsB] group (DVJ78_04830 [rbsB], DVJ78_04675 [rbsB], DVJ78_01360 [rbsB], DVJ78_04825 [rbsB], DVJ78_00730 [rbsB]) (relation type not given).
- Biotin is linked to DVJ78_11890 [bioY] (relation type not given).
- D-Fructose is linked to the complex of DVJ78_01955 [frcA] + DVJ78_01960 [frcC] + DVJ78_01965 [frcB] (relation type not given).
- Biotin is linked to the complex of DVJ78_14540 [ecfT] + DVJ78_11890 [bioY] (relation type not given).

Genes
- modA (DVJ78_04220): molybdate ABC transporter substrate-binding protein [K02020]
- modB (DVJ78_04225): molybdate ABC transporter permease subunit [K02018]
- DVJ78_04230: ABC transporter ATP-binding protein [K02017; EC 7.3.2.5]
- DVJ78_14270: glycine/betaine ABC transporter [K05845]
- DVJ78_14275: ABC transporter permease subunit [K05846]
- DVJ78_14280: ABC transporter permease [K05846]
- DVJ78_14285: ATP-binding cassette domain-containing protein [K05847; EC 7.6.2.9]
- DVJ78_15520: sn-glycerol-3-phosphate ABC transporter ATP-binding protein UgpC [K10112; EC 7.5.2.-]
- DVJ78_03880: extracellular solute-binding protein [K10117]
- DVJ78_16510: extracellular solute-binding protein [K10117]
- DVJ78_16505: sugar ABC transporter permease [K10118]
- DVJ78_03885: sugar ABC transporter permease [K10118]
- DVJ78_01335: carbohydrate ABC transporter permease [K10119]
- DVJ78_16500: carbohydrate ABC transporter permease [K10119]
- DVJ78_03890: carbohydrate ABC transporter permease [K10119]
- DVJ78_06685: extracellular solute-binding protein [K10232]
- DVJ78_06690: sugar ABC transporter permease [K10233]
- DVJ78_06695: carbohydrate ABC transporter permease [K10234]
- DVJ78_03475: sugar ABC transporter permease [K10237]
- DVJ78_03480: carbohydrate ABC transporter permease [K10238]
- DVJ78_15745: extracellular solute-binding protein [K17329]
- DVJ78_15740: sugar ABC transporter permease [K17330]
- DVJ78_15735: carbohydrate ABC transporter permease [K17331]
- DVJ78_00090: ABC transporter substrate-binding protein [K10546]
- DVJ78_06830: sugar ABC transporter substrate-binding protein [K10546]
- DVJ78_06825: sugar ABC transporter permease [K10547]
- DVJ78_00085: ATP-binding cassette domain-containing protein [K10548; EC 7.5.2.-]
- DVJ78_06820: sugar ABC transporter ATP-binding protein [K10548; EC 7.5.2.-]
- DVJ78_17205: BMP family ABC transporter substrate-binding protein [K07335]
- DVJ78_01530: BMP family ABC transporter substrate-binding protein [K07335]
- DVJ78_07735: BMP family ABC transporter substrate-binding protein [K07335]
- DVJ78_07740: BMP family ABC transporter substrate-binding protein [K07335]
- DVJ78_00555: BMP family ABC transporter substrate-binding protein [K07335]
- DVJ78_05240: BMP family ABC transporter substrate-binding protein [K07335]
- DVJ78_12700: BMP family ABC transporter substrate-binding protein [K07335]
- DVJ78_12690: ABC transporter permease [K23535]
- DVJ78_07750: ABC transporter permease [K23535]
- DVJ78_05230: ABC transporter permease [K23535]
- DVJ78_17195: ABC transporter permease [K23535]
- DVJ78_00545: ABC transporter permease [K23535]
- DVJ78_07755: ABC transporter permease [K23536]
- DVJ78_00540: ABC transporter permease [K23536]
- DVJ78_17190: ABC transporter permease [K23536]
- DVJ78_12685: ABC transporter permease [K23536]
- DVJ78_05225: ABC transporter permease [K23536]
- DVJ78_07745: ABC transporter ATP-binding protein [K23537]
- DVJ78_12695: ABC transporter ATP-binding protein [K23537]
- DVJ78_00550: ABC transporter ATP-binding protein [K23537]
- DVJ78_05235: ABC transporter ATP-binding protein [K23537]
- DVJ78_17200: ABC transporter ATP-binding protein [K23537]
- DVJ78_04830: sugar ABC transporter substrate-binding protein [K10439]
- DVJ78_04675: LacI family transcriptional regulator [K10439]
- DVJ78_01360: ABC transporter substrate-binding protein [K10439]
- DVJ78_04825: sugar ABC transporter substrate-binding protein [K10439]
- DVJ78_00730: sugar ABC transporter substrate-binding protein [K10439]
- DVJ78_06355: hypothetical protein [K10440]
- DVJ78_01365: ABC transporter permease [K10440]
- DVJ78_01370: ABC transporter permease [K10440]
- DVJ78_04670: ABC transporter permease [K10440]
- DVJ78_04815: ABC transporter permease [K10440]
- DVJ78_00745: ABC transporter permease [K10440]
- DVJ78_00735: ABC transporter permease [K10440]
- DVJ78_04820: sugar ABC transporter ATP-binding protein [K10441; EC 7.5.2.7]
- DVJ78_00740: sugar ABC transporter ATP-binding protein [K10441; EC 7.5.2.7]
- DVJ78_01375: sugar ABC transporter ATP-binding protein [K10441; EC 7.5.2.7]
- DVJ78_04685: D-ribose pyranase [K06726; EC 5.4.99.62]
- DVJ78_01965: sugar ABC transporter substrate-binding protein [K10552]
- DVJ78_01960: ABC transporter permease [K10553]
- DVJ78_01955: sugar ABC transporter ATP-binding protein [K10554]
- DVJ78_15615: phosphate-binding protein [K02040]
- pstC (DVJ78_15620): phosphate ABC transporter permease subunit PstC [K02037]
- DVJ78_15625: phosphate ABC transporter permease PstA [K02038]
- DVJ78_15630: phosphate ABC transporter ATP-binding protein [K02036; EC 7.3.2.1]
- DVJ78_04600: ABC transporter substrate-binding protein [K01999]
- DVJ78_15930: amino acid ABC transporter substrate-binding protein [K01999]
- DVJ78_04590: branched-chain amino acid ABC transporter permease [K01997]
- DVJ78_15910: branched-chain amino acid ABC transporter permease [K01997]
- DVJ78_04595: branched-chain amino acid ABC transporter permease [K01998]
- DVJ78_15915: branched-chain amino acid ABC transporter permease [K01998]
- DVJ78_04605: ABC transporter ATP-binding protein [K01995]
- DVJ78_15920: ABC transporter ATP-binding protein [K01995]
- DVJ78_15925: ABC transporter ATP-binding protein [K01996]
- DVJ78_04610: ABC transporter ATP-binding protein [K01996]
- DVJ78_04155: MetQ/NlpA family ABC transporter substrate-binding protein [K02073]
- DVJ78_04160: ABC transporter permease [K02072]
- DVJ78_04165: ATP-binding cassette domain-containing protein [K02071]
- DVJ78_09805: ABC transporter substrate-binding protein [K15580]
- DVJ78_09810: ABC transporter permease [K15581]
- DVJ78_09815: ABC transporter permease [K15582]
- DVJ78_09820: ABC transporter ATP-binding protein [K10823]
- DVJ78_10060: iron-siderophore ABC transporter substrate-binding protein [K25286]
- DVJ78_10005: iron ABC transporter permease [K23186]
- DVJ78_10010: iron ABC transporter permease [K23187]
- DVJ78_10015: ABC transporter ATP-binding protein [K23188; EC 7.2.2.17, 7.2.2.-]
- DVJ78_11890: biotin transporter BioY [K03523]
- DVJ78_14540: energy-coupling factor transporter transmembrane protein EcfT [K16785]
- DVJ78_09475: ABC transporter permease [K09813]
- DVJ78_09470: ABC transporter ATP-binding protein [K09814; EC 7.6.2.-]
- DVJ78_18275: ATP-binding cassette domain-containing protein [K09810; EC 7.6.2.-]
- DVJ78_10270: ABC transporter permease [K09811]
- ftsE (DVJ78_10265): cell division ATP-binding protein FtsE [K09812]
- cydC (DVJ78_14245): thiol reductant ABC exporter subunit CydC [K16012]
- cydD (DVJ78_14250): thiol reductant ABC exporter subunit CydD [K16013]

The pathway described above: ABC transporters - Humibacter sp. BT305
KEGG pathway hum02010
Class: Environmental Information Processing > Membrane transport
